Exchange and demand reactions in Persicobacter sp. JZB09
Subsystem of KBase model GCF_001308105.1, a genome-scale metabolic model of Persicobacter sp. JZB09. It holds 86 reactions.

Boundary reactions, extracellular space, leaves the system: Gly-Gln; ARSENOBETAINE; Amylotriose; BET; Gly-Cys; Deoxyguanosine; Acetoacetate; Gly-Met; Thymidine; Maltohexaose; Inosine; chromate; gly-asp-L; Vitamin B12; Butyro-betaine; L-Alanine; Deoxycytidine; Gly-Phe; Butyrate; Ornithine; Hg2+; Maltose; Nitrite; Ala-His; Adenosine; Uracil; Uridine; Cys-Gly; L-Valine; Ala-Gln; Cd2+; Cbl; L-alanylglycine; D-Galacturonate; Ala-Leu; L-Glutamate; Pb; CO2; Vitamin B12r; L-Arginine; Gly-Tyr; ala-L-asp-L; Gly-Leu; ala-L-glu-L; Nitrate; gly-glu-L; Cytidine; Deoxyadenosine; met-L-ala-L; Glucuronate; Deoxyinosine; Xylose; L-Leucine; gly-pro-L; L-Proline; Deoxyuridine; Glycine; L-Isoleucine; HYXN; L-Rhamnose; Choline; Formate; ala-L-Thr-L; crotonobetaine; gly-asn-L.

Boundary reactions, extracellular space, both ways: Fe2+; Ca2+; O2; H+; Sulfate; Cl-; Mn2+; fe3; K+; Co2+; Phosphate; Cu2+; Mg; Zn2+; D-Glucose; NH3; Na+; H2O.

Boundary reactions, cytosol, leaves the system: Biomass; glycogen(n-1); S-Adenosyl-4-methylthio-2-oxobutanoate.